MapMan bin: RNA biosynthesis > RNA polymerase II-dependent transcription > transcription co-activation > TFIId complex > component TAF4
Species: Aegilops tauschii
Database: MapMan bin assignment (PLAZA 5.0)
Identifier: 15.3.4.2.4
Parent bin: RNA biosynthesis > RNA polymerase II-dependent transcription > transcription co-activation > TFIId complex

Genes assigned to this bin (2):
- AET4Gv20373800
- AET6Gv20632900
